External stimuli response > virus > virus infection > resistance factor (BTR1)
Salvia bowleyana, MapMan bin assignment (PLAZA 5.0)

Identifier: 26.11.3.2
Parent bin: External stimuli response > virus > virus infection

Genes assigned to this bin (2):
- SalBow6G4419
- SalBow4G0167
